Methanofuran biosynthesis in Methanosarcina vacuolata Z-761

Class: Cofactor biosynthesis. Proteins placed by automatic annotation (unreviewed entries).

Member: aspartate 1-decarboxylase (EC 4.1.1.11); tyrosine decarboxylase (EC 4.1.1.25). Genes: mfnA (MSVAZ_3508, A0A0E3Q7W1)
  L-aspartate + H(+) = beta-alanine + CO2 [RHEA:19497]
  L-tyrosine + H(+) = tyramine + CO2 [RHEA:14345]
Member: (5-formylfuran-3-yl)methyl phosphate synthase (EC 4.2.3.153). Genes: mfnB (MSVAZ_0170, A0A0E3Q055)
  2 D-glyceraldehyde 3-phosphate = 4-(hydroxymethyl)-2-furancarboxaldehyde phosphate + phosphate + 2 H2O [RHEA:43536]
